Target: Clpx
Organism: Mus musculus (translated from human by orthology)
Evidence: text mining, prediction, high-throughput screens or automatic expansion of pathway diagrams; not curated as such by hand
Identifier: Q9JHS4
Protein name: ATP-dependent clpX-like chaperone, mitochondrial

Text-mined or predicted regulation:
- Relb (Transcription factor RelB) induces transcription of Clpx [ExTRI; PMID 20105222]
- Transcription factors without a cited paper, each regulates transcription of Clpx: Cebpa, Ctcf, Egr1, Ets1, Fos, Foxa1, Hnf4a, Stat1, Tfap2c [PAZAR, DoRothEA confidence D]; Tead2, Zbtb33, Zfp644 [ReMap, DoRothEA confidence D]